1,2-propanediol degradation in Fusobacterium ulcerans 12-1B

Class: Polyol metabolism. Proteins placed by automatic annotation (unreviewed entries).

Member: phosphate propanoyltransferase (EC 2.3.1.222). Genes: HMPREF0402_00612 (H1PQB9)
  propanoyl-CoA + phosphate = propanoyl phosphate + CoA [RHEA:28046]
